One subsystem of EMBL GEMs Marinobacter hydrocarbonoclasticus ATCC 49840, a genome-scale metabolic model of Marinobacter hydrocarbonoclasticus ATCC 49840: 21 reactions and 18 genes.
The model file names no subsystems; reactions are grouped by the subsystem or pathway that their identifiers have in BiGG, VMH, KEGG or MetaCyc, so a group may be only a fragment of its pathway.

1. 3-hydroxyisobutyryl-CoA hydrolase, EC 3.1.2.4
   H2O + (S)-3-Hydroxyisobutyryl-CoA → Coenzyme A + H+ + 3-Hydroxy-2-methylpropanoate  (cytosol)

2. 3-hydroxyisobutyrate dehydrogenase, EC 1.1.1.35
   Nicotinamide adenine dinucleotide + 3-Hydroxy-2-methylpropanoate → H+ + Nicotinamide adenine dinucleotide - reduced + (S)-Methylmalonate semialdehyde  (cytosol)
   Genes: mmsB [WP_014420866_1]

3. Acyl CoA dehydrogenase  isobutyryl CoA, EC 1.3.99.2
   O2 + 2 Isobutyryl-CoA → 2 H2O + 2 2-Methylprop-2-enoyl-CoA  (cytosol)
   Genes: MARHY_RS09915 [WP_014421690_1]

4. Dihydroxy-acid dehydratase (2,3-dihydroxy-3-methylbutanoate), EC 4.2.1.9
   (R)-2,3-Dihydroxy-3-methylbutanoate → 3-Methyl-2-oxobutanoate + H2O  (cytosol)
   Genes: ilvD [WP_014420655_1] or ilvD [WP_014420939_1] or MARHY_RS10965 [WP_014421872_1]

5. 2-isopropylmalate synthase, EC 2.3.3.13
   3-Methyl-2-oxobutanoate + Acetyl-CoA + H2O → 3-Carboxy-3-hydroxy-4-methylpentanoate + Coenzyme A + H+  (cytosol)
   Genes: MARHY_RS03675 [WP_011785936_1] or leuA [WP_014421249_1]

6. 2-isopropylmalate hydratase, EC 4.2.1.33
   2-Isopropylmaleate + H2O ⇌ 3-Carboxy-3-hydroxy-4-methylpentanoate  (cytosol)
   Genes: leuC [WP_014421371_1] and leuD [WP_014421372_1]

7. Valine dehydrogenase, EC 1.4.1.23, 1.4.1.9
   H2O + Nicotinamide adenine dinucleotide + L-Valine ⇌ 3-Methyl-2-oxobutanoate + H+ + Nicotinamide adenine dinucleotide - reduced + Ammonium  (cytosol)
   Genes: MARHY_RS13240 [WP_014422239_1]

8. Valine transaminase, EC 2.6.1.6
   2-Oxoglutarate + L-Valine ⇌ 3-Methyl-2-oxobutanoate + L-Glutamate  (cytosol)
   Genes: MARHY_RS03085 [WP_041654552_1]

9. Valine-pyruvate aminotransferase, EC 2.6.1.66
   3-Methyl-2-oxobutanoate + L-Alanine → Pyruvate + L-Valine  (cytosol)
   Genes: MARHY_RS11145 [WP_014421899_1]

10. 2-aceto-2-hydroxybutanoate synthase, EC 2.2.1.6
   2-Oxobutanoate + H+ + Pyruvate → (S)-2-Aceto-2-hydroxybutanoate + CO2  (cytosol)
   Genes: MARHY_RS03620 [WP_011784400_1] and ilvN [WP_011784401_1]

11. Ketol-acid reductoisomerase (2-Acetolactate), EC 1.1.1.86
   (S)-2-Aceto-2-hydroxybutanoate + H+ + Nicotinamide adenine dinucleotide phosphate - reduced ⇌ (R)-2,3-Dihydroxy-3-methylpentanoate + Nicotinamide adenine dinucleotide phosphate  (cytosol)
   Genes: ilvC [WP_011784402_1]

12. Dihydroxy-acid dehydratase (2,3-dihydroxy-3-methylpentanoate), EC 4.2.1.9
   (R)-2,3-Dihydroxy-3-methylpentanoate → (S)-3-Methyl-2-oxopentanoate + H2O  (cytosol)
   Genes: ilvD [WP_014420655_1] or ilvD [WP_014420939_1] or MARHY_RS10965 [WP_014421872_1]

13. Isoleucine transaminase, EC 2.6.1.42
   2-Oxoglutarate + L-Isoleucine ⇌ (S)-3-Methyl-2-oxopentanoate + L-Glutamate  (cytosol)
   Genes: MARHY_RS03085 [WP_041654552_1]

14. Leucine transaminase (irreversible), EC 2.6.1.67
   4-Methyl-2-oxopentanoate + L-Glutamate → 2-Oxoglutarate + L-Leucine  (cytosol)
   Genes: MARHY_RS03085 [WP_041654552_1]

15. L leucine dehydrogenase, EC 1.4.1.9
   H2O + L-Leucine + Nicotinamide adenine dinucleotide ⇌ 4-Methyl-2-oxopentanoate + H+ + Nicotinamide adenine dinucleotide - reduced + Ammonium  (cytosol)
   Genes: MARHY_RS13240 [WP_014422239_1]

16. Acetolactate synthase, EC 2.2.1.6
   H+ + 2 Pyruvate → (S)-2-Acetolactate + CO2  (cytosol)
   Genes: (MARHY_RS03620 [WP_011784400_1] and ilvN [WP_011784401_1]) or (MARHY_RS05610 [WP_011785586_1] and ilvG [WP_014420940_1])

17. Ketol-acid reductoisomerase (2,3-dihydroxy-3-methylbutanoate), EC 1.1.1.86
   (R)-2,3-Dihydroxy-3-methylbutanoate + Nicotinamide adenine dinucleotide phosphate ⇌ (S)-2-Acetolactate + H+ + Nicotinamide adenine dinucleotide phosphate - reduced  (cytosol)
   Genes: ilvC [WP_011784402_1]

18. 3-isopropylmalate dehydrogenase, EC 1.1.1.85
   3-Carboxy-2-hydroxy-4-methylpentanoate + Nicotinamide adenine dinucleotide → 3-Carboxy-4-methyl-2-oxopentanoate + H+ + Nicotinamide adenine dinucleotide - reduced  (cytosol)
   Genes: leuB [WP_014421373_1]

19. 2-Oxo-4-methyl-3-carboxypentanoate decarboxylation, EC 1.1.1.85
   3-Carboxy-4-methyl-2-oxopentanoate + H+ → 4-Methyl-2-oxopentanoate + CO2  (cytosol)
   Genes: none (spontaneous)

20. 3-isopropylmalate dehydratase, EC 4.2.1.33
   3-Carboxy-2-hydroxy-4-methylpentanoate ⇌ 2-Isopropylmaleate + H2O  (cytosol)
   Genes: leuC [WP_014421371_1] and leuD [WP_014421372_1]

21. L-threonine deaminase, EC 4.3.1.19
   L-Threonine → 2-Oxobutanoate + Ammonium  (cytosol)
   Genes: ilvA [WP_014422705_1]

Genes: MARHY_RS03620, ilvN, MARHY_RS05610, ilvG, MARHY_RS09915, ilvD, MARHY_RS10965, mmsB, MARHY_RS03085, leuB, leuC, leuD, MARHY_RS03675, leuA, ilvC, MARHY_RS13240, ilvA, MARHY_RS11145

Subsystem: Valine, leucine, and isoleucine metabolism